# Cell cycle organisation > mitosis and meiosis > chromosome segregation > prospindle assembly factor (TPX2)

Organism: Musa acuminata
Source: MapMan bin assignment (PLAZA 5.0)

Genes assigned to this bin (2):
- Ma08_g19570
- Ma06_g31220

Identifier: 13.3.2.1
Parent bin: Cell cycle organisation > mitosis and meiosis > chromosome segregation
